Organism: Pseudoroseomonas cervicalis PL22-11A, genome GCF_027920465.1 (Alphaproteobacteria); 1 of 1 orthologous groups of one pathway present.

- Eda, 2-keto-3-deoxy-6-phosphogluconate aldolase (COG0800; EC 4.1.2.14): PFY06_RS09350 (WP_271135005.1, 210 aa), PFY06_RS15190 (WP_271136054.1, 217 aa), PFY06_RS17890 (WP_271138307.1, 210 aa)

Pathway or system: Entner-Doudoroff pathway.
